Propanoate metabolism - Croceicoccus marinus
KEGG pathway cman00640
Organism: Croceicoccus marinus (Prokaryotes > Bacteria > Alphaproteobacteria > Croceicoccus)
Projected from a reference pathway through KEGG orthologs, so not all of it need apply to this organism.
Class: Metabolism > Carbohydrate metabolism

Propanoyl-CoA metabolism, propanoyl-CoA => succinyl-CoA (module M00741, partly present):
1) Propanoyl-CoA => (S)-Methylmalonyl-CoA. ATP + Propanoyl-CoA + HCO3- <=> ADP + Orthophosphate + (S)-Methylmalonyl-CoA (R01859, EC 6.4.1.3). Catalysed by propionyl-CoA carboxylase beta subunit: A9D14_02375.
2) (S)-Methylmalonyl-CoA <=> (R)-Methylmalonyl-CoA. (R)-Methylmalonyl-CoA <=> (S)-Methylmalonyl-CoA (R02765, EC 5.1.99.1). Catalysed by methylmalonyl-CoA/ethylmalonyl-CoA epimerase: A9D14_02385, A9D14_14725.
3) (R)-Methylmalonyl-CoA <=> Succinyl-CoA (R00833, EC 5.4.99.2). Catalysed by methylmalonyl-CoA mutase: A9D14_02395.

Further reactions:
- Propenoyl-CoA <=> 3-Hydroxypropionyl-CoA. 3-Hydroxypropionyl-CoA <=> Propenoyl-CoA + H2O (R03045, EC 4.2.1.17). Catalysed by enoyl-CoA hydratase: A9D14_07595; 3-hydroxyacyl-CoA dehydrogenase / enoyl-CoA hydratase / 3-hydroxybutyryl-CoA epimerase: A9D14_15040, A9D14_17085.
- 3-Oxopropanoate => Acetyl-CoA. 3-Oxopropanoate + CoA + NAD+ <=> Acetyl-CoA + CO2 + NADH + H+ (R00705, EC 1.2.1.18, 1.2.1.27). Catalysed by malonate-semialdehyde dehydrogenase (acetylating) / methylmalonate-semialdehyde dehydrogenase: A9D14_07620.
- 3-Oxopropanoate => Acetyl-CoA. 3-Oxopropanoate + CoA + NADP+ <=> Acetyl-CoA + CO2 + NADPH + H+ (R00706, EC 1.2.1.18). Catalysed by malonate-semialdehyde dehydrogenase (acetylating) / methylmalonate-semialdehyde dehydrogenase: A9D14_07620.
- (Z)-But-2-ene-1,2,3-tricarboxylate <=> (2S,3R)-3-Hydroxybutane-1,2,3-tricarboxylate. (2S,3R)-3-Hydroxybutane-1,2,3-tricarboxylate <=> (Z)-But-2-ene-1,2,3-tricarboxylate + H2O (R04425, EC 4.2.1.99). Catalysed by aconitate hydratase A / 2-methylisocitrate dehydratase: A9D14_00070.
- (2S,3R)-3-Hydroxybutane-1,2,3-tricarboxylate <=> Succinate. (2S,3R)-3-Hydroxybutane-1,2,3-tricarboxylate <=> Pyruvate + Succinate (R00409, EC 4.1.3.30). Catalysed by isocitrate/methylisocitrate lyase: A9D14_03170.
- Propanoyl-CoA <=> Propionyladenylate. Propionyladenylate + CoA <=> AMP + Propanoyl-CoA (R00926, EC 6.2.1.1, 6.2.1.17). Catalysed by acetyl-CoA synthetase: A9D14_03200; propionyl-CoA synthetase: prpE (A9D14_03190).
- Propionyladenylate <=> Propanoate. ATP + Propanoate <=> Diphosphate + Propionyladenylate (R01354, EC 6.2.1.1, 6.2.1.17). Catalysed by acetyl-CoA synthetase: A9D14_03200; propionyl-CoA synthetase: prpE.
- Propanoate <=> Propanoyl-CoA. ATP + Propanoate + CoA <=> ADP + Orthophosphate + Propanoyl-CoA (R00920, EC 6.2.1.13). Catalysed by acetate---CoA ligase (ADP-forming): A9D14_16030.
- Thiamin diphosphate + 2-Oxobutanoate => 2-(alpha-Hydroxypropyl)thiamine diphosphate. 2-Oxobutanoate + Thiamin diphosphate <=> 2-(alpha-Hydroxypropyl)thiamine diphosphate + CO2 (R10996, EC 1.2.4.4). Catalysed by 2-oxoisovalerate dehydrogenase E1 component subunit alpha: A9D14_14020; 2-oxoisovalerate dehydrogenase E1 component subunit beta: A9D14_14015; 2-oxoisovalerate dehydrogenase E1 component: A9D14_03900.
- 2-(alpha-Hydroxypropyl)thiamine diphosphate + Enzyme N6-(lipoyl)lysine <=> Enzyme N6-(S-propyldihydrolipoyl)lysine + Thiamin diphosphate (R10997, EC 1.2.4.4). Catalysed by 2-oxoisovalerate dehydrogenase E1 component subunit alpha: A9D14_14020; 2-oxoisovalerate dehydrogenase E1 component subunit beta: A9D14_14015; 2-oxoisovalerate dehydrogenase E1 component: A9D14_03900.
- Enzyme N6-(S-propyldihydrolipoyl)lysine => Enzyme N6-(dihydrolipoyl)lysine + Propanoyl-CoA. Propanoyl-CoA + Enzyme N6-(dihydrolipoyl)lysine <=> CoA + Enzyme N6-(S-propyldihydrolipoyl)lysine (R10998, EC 2.3.1.168). Catalysed by 2-oxoisovalerate dehydrogenase E2 component (dihydrolipoyl transacylase): A9D14_14010.
- Enzyme N6-(dihydrolipoyl)lysine => Enzyme N6-(lipoyl)lysine. Enzyme N6-(dihydrolipoyl)lysine + NAD+ <=> Enzyme N6-(lipoyl)lysine + NADH + H+ (R07618, EC 1.8.1.4). Catalysed by dihydrolipoyl dehydrogenase: A9D14_04210, A9D14_07630.
- Acetyl-CoA => Malonyl-CoA. ATP + Acetyl-CoA + HCO3- <=> ADP + Orthophosphate + Malonyl-CoA (R00742, EC 6.4.1.2). Catalysed by acetyl-CoA carboxylase, biotin carboxylase subunit: A9D14_03120; acetyl-CoA carboxylase carboxyl transferase subunit alpha: A9D14_09755; acetyl-CoA carboxylase carboxyl transferase subunit beta: A9D14_04475; acetyl-CoA carboxylase biotin carboxyl carrier protein: A9D14_03125.
- (S)-Methylmalonate semialdehyde => Propanoyl-CoA. (S)-Methylmalonate semialdehyde + CoA + NAD+ <=> Propanoyl-CoA + CO2 + NADH + H+ (R00935, EC 1.2.1.27). Catalysed by malonate-semialdehyde dehydrogenase (acetylating) / methylmalonate-semialdehyde dehydrogenase: A9D14_07620.
- Succinate <=> Succinyl-CoA. ATP + Succinate + CoA <=> ADP + Orthophosphate + Succinyl-CoA (R00405, EC 6.2.1.5). Catalysed by succinyl-CoA synthetase alpha subunit: A9D14_04225; succinyl-CoA synthetase beta subunit: A9D14_13915.

Compounds on the reference map, across all species:
Acetyl-CoA; Oxaloacetate; Succinate; Thiamin diphosphate; Malonyl-CoA; Succinyl-CoA; beta-Alanine; Propanoyl-CoA; 2-Oxobutanoate; Glycerone phosphate; Propanoate; (S)-Lactate; 3-Oxopropanoate; (S)-Lactaldehyde; Propanal; Acrylic acid; Methylglyoxal; Propane-1,2-diol; (S)-Methylmalonyl-CoA; Propynoate; Lactoyl-CoA; Propenoyl-CoA; 3-Hydroxypropanoate; (R)-Methylmalonyl-CoA; Methylmalonate; 2-Methylcitrate; beta-Alanyl-CoA; Propanoyl phosphate; (Z)-But-2-ene-1,2,3-tricarboxylate; (2S,3R)-3-Hydroxybutane-1,2,3-tricarboxylate; Hydroxyacetone; 3-Hydroxypropionyl-CoA; Propane-1-ol; Propionyladenylate; 2-Hydroxybutanoic acid; 3-Oxopropionyl-CoA; (S)-Methylmalonate semialdehyde; Enzyme N6-(lipoyl)lysine; Enzyme N6-(dihydrolipoyl)lysine; 2-(alpha-Hydroxypropyl)thiamine diphosphate; Enzyme N6-(S-propyldihydrolipoyl)lysine; 2-Methyl-trans-aconitate

Related pathways:
- Glycolysis / Gluconeogenesis; Citrate cycle (TCA cycle); Glycine, serine and threonine metabolism; Cysteine and methionine metabolism; Valine, leucine and isoleucine degradation; beta-Alanine metabolism; Pyruvate metabolism; C5-Branched dibasic acid metabolism; Pantothenate and CoA biosynthesis
